Organism: Ensifer oleiphilus. Proteins placed by automatic annotation (unreviewed entries).

Sub-pathway: dUMP from dCTP (dUTP route)
Step 2 of 2: dUTP diphosphatase (EC 3.6.1.23). Genes: dut (HT585_01340, A0A7Y6Q1S4)
  dUTP + H2O = dUMP + diphosphate + H(+) [RHEA:10248]

Pathway: dUMP biosynthesis (pyrimidine metabolism) in Ensifer oleiphilus.
